Polyketide sugar unit biosynthesis - Oxalobacter aliiformigenes
KEGG pathway oal00523
Organism: Oxalobacter aliiformigenes (Prokaryotes > Bacteria > Betaproteobacteria > Oxalobacter)
Derived from the reference map by orthology, which does not show that the pathway is active here.
Class: Metabolism > Metabolism of terpenoids and polyketides

## dTDP-L-Rha biosynthesis, Glc-1P => dTDP-L-Rha (module M00793, complete in this genome)
1. D-Glucose 1-phosphate => dTDP-glucose. dTTP + D-Glucose 1-phosphate <=> Diphosphate + dTDP-glucose (R02328, EC 2.7.7.24). Catalysed by glucose-1-phosphate thymidylyltransferase: rfbA (NB647_07580).
2. dTDP-glucose => dTDP-4-oxo-6-deoxy-D-glucose. dTDP-glucose <=> dTDP-4-oxo-6-deoxy-D-glucose + H2O (R06513, EC 4.2.1.46). Catalysed by dTDP-glucose 4,6-dehydratase: rfbB (NB647_07565).
3. dTDP-4-oxo-6-deoxy-D-glucose <=> dTDP-4-dehydro-beta-L-rhamnose (R06514, EC 5.1.3.13). Catalysed by dTDP-4-dehydrorhamnose 3,5-epimerase: NB647_06120, rfbC (NB647_07575).
4. dTDP-4-dehydro-beta-L-rhamnose => dTDP-L-rhamnose. dTDP-L-rhamnose + NADP+ <=> dTDP-4-dehydro-beta-L-rhamnose + NADPH + H+ (R02777, EC 1.1.1.133). Catalysed by dTDP-4-dehydrorhamnose reductase: rfbD (NB647_07570).

## Modules complete in this genome
- dTDP-L-Rha biosynthesis, Glc-1P => dTDP-L-Rha (M00793)
